Fatty Acid Degradation in Algoriella xinjiangensis XJ109
Subsystem of EMBL GEMs Algoriella xinjiangensis XJ109, a genome-scale metabolic model of Algoriella xinjiangensis XJ109. It holds 3 reactions and 4 genes.
The model file names no subsystems; reactions are grouped by the subsystem or pathway that their identifiers have in BiGG, VMH, KEGG or MetaCyc, so a group may be only a fragment of its pathway.

reaction | equation | compartment | EC | gene rule | PMID
Acyl-CoA dehydrogenase (butanoyl-CoA) | Crotonoyl-CoA + H+ + Nicotinamide adenine dinucleotide - reduced → Butanoyl-CoA + Nicotinamide adenine dinucleotide | cytosol | 1.3.99.2 | WP_092906321.1 or WP_092906900.1 or WP_092907406.1 | -
Acyl-CoA dehydrogenase (hexanoyl-CoA) | H+ + Trans-Hex-2-enoyl-CoA + Nicotinamide adenine dinucleotide - reduced → Hexanoyl-CoA (n-C6:0CoA) + Nicotinamide adenine dinucleotide | cytosol | 1.3.1.44 | WP_092906321.1 | -
Fatty acid  CoA ligase  tetradecanoate | ATP + Coenzyme A + Tetradecanoate (n-C14:0) → AMP + Diphosphate + Tetradecanoyl-CoA (n-C14:0CoA) | cytosol | - | WP_092908068.1 | -

Genes: WP_092906321.1, WP_092906900.1, WP_092907406.1, WP_092908068.1